Basal transcription factors - Halorubrum ruber
KEGG pathway hss03022
Organism: Halorubrum ruber (Prokaryotes > Archaea > Methanobacteriota > Halorubrum)
Genes are placed on KEGG's reference pathway by orthology. The organism may not use every step.
Class: Genetic Information Processing > Transcription

Genes:
  J7656_00865: transcription initiation factor IIB family protein [K03124]
  J7656_07585: transcription initiation factor IIB [K03124]
  J7656_07660: transcription initiation factor IIB [K03124]
  J7656_08970: transcription initiation factor IIB [K03124]
  J7656_12740: transcription initiation factor IIB [K03124]
  J7656_14205: transcription initiation factor IIB [K03124]
  J7656_01880: TATA-box-binding protein [K03120]
  J7656_07515: TATA-box-binding protein [K03120]
  J7656_04840: transcription factor [K03136]
  J7656_07195: DEAD/DEAH box helicase [K10843; EC 5.6.2.4]
  J7656_01870: ATP-dependent DNA helicase [K10844; EC 5.6.2.3]
  J7656_10160: ATP-dependent DNA helicase [K10844; EC 5.6.2.3]
